Organism: Allium sativum
Source: MapMan bin assignment (PLAZA 5.0)

Genes assigned to this bin (1):
- Asa7G01575

MapMan bin: Photosynthesis > photophosphorylation > cytochrome b6/f complex > assembly > CCB cytochrome b6 maturation system (system IV) > assembly factor (CCB3)
Identifier: 1.1.2.9.1.3
Parent bin: Photosynthesis > photophosphorylation > cytochrome b6/f complex > assembly > CCB cytochrome b6 maturation system (system IV)
